Myo-inositol degradation into D-glucuronate in Aspergillus bertholletiae

Class: Polyol metabolism. Proteins placed by automatic annotation (unreviewed entries).

Sub-pathway: D-glucuronate from myo-inositol
Step 1 of 1: inositol oxygenase (EC 1.13.99.1). Genes: BDV26DRAFT_290141 (A0A5N7BFY6)
  myo-inositol + O2 = D-glucuronate + H2O + H(+) [RHEA:23696]
